Flagellar assembly - Escherichia coli BL21(DE3)
KEGG pathway ebl02040
Organism: Escherichia coli BL21(DE3) (Prokaryotes > Bacteria > Enterobacteria > Escherichia)
The steps and any description are KEGG's general ones. This genome's genes are matched to them by orthology.
Class: Cellular Processes > Cell motility

Genes
  flgA (ECD_01068): flagellar basal body P-ring formation protein FlgA [K02386]
  flgB (ECD_01069): flagellar basal-body rod protein FlgB [K02387]
  flgC (ECD_01070): flagellar basal-body rod protein FlgC [K02388]
  flgD (ECD_01071): flagellar basal-body rod modification protein FlgD [K02389]
  flgE (ECD_01072): flagellar hook protein FlgE [K02390]
  flgF (ECD_01073): flagellar basal-body rod protein FlgF [K02391]
  flgG (ECD_01074): flagellar basal-body rod protein FlgG [K02392]
  flgH (ECD_01075): flagellar L-ring protein FlgH [K02393]
  flgI (ECD_01076): flagellar P-ring protein FlgI [K02394]
  flgJ (ECD_01077): peptidoglycan hydrolase FlgJ [K02395]
  flgK (ECD_01078): flagellar hook-associated protein 1 [K02396]
  flgL (ECD_01079): flagellar hook-associated protein 3 FlgL [K02397]
  flgM (ECD_01067): anti-sigma factor for FliA (sigma 28) [K02398]
  flgN (ECD_01066): flagellar biosynthesis protein FlgN [K02399]
  flhA (ECD_01850): flagellar biosynthesis protein FlhA [K02400]
  flhB (ECD_01851): flagellar biosynthesis protein FlhB [K02401]
  flhC (ECD_01862): flagellar class II regulon transcriptional activator, with FlhD [K02402]
  flhD (ECD_01863): flagellar class II regulon transcriptional activator, with FlhC [K02403]
  motA (ECD_01861): proton conductor component of flagella motor [K02556]
  motB (ECD_01860): protein that enables flagellar motor rotation [K02557]
  rpoD (ECD_02937): RNA polymerase primary sigma factor [K03086]
  rpoN (ECD_03067): RNA polymerase sigma-54 factor [K03092]
  flhE (ECD_01849): flagellar protein FlhE [K03516]
